FMN biosynthesis in Leuconostoc mesenteroides subsp. mesenteroides ATCC 8293

Class: Cofactor biosynthesis. Proteins placed by automatic annotation (unreviewed entries).

Sub-pathway: FMN from riboflavin (ATP route)
Step 1 of 1: riboflavin kinase (EC 2.7.1.26); FAD synthase (EC 2.7.7.2). Genes: LEUM_1350 (Q03WH9)
  riboflavin + ATP = FMN + ADP + H(+) [RHEA:14357]
  FMN + ATP + H(+) = FAD + diphosphate [RHEA:17237]
